Organism: Herbaspirillum seropedicae SmR1, genome GCF_000143225.1 (Betaproteobacteria); 10 of 18 orthologous groups of one pathway present.

- Glk, Glucokinase (COG0837; EC 2.7.1.2): HSERO_RS17870 (WP_013235522.1, 333 aa)
- Pgi, Glucose-6-phosphate isomerase (COG0166; EC 5.3.1.9): HSERO_RS05515 (WP_013233127.1, 554 aa), HSERO_RS12485 (WP_013234475.1, 570 aa)
- RbsK, 6-phosphofructokinase, ribokinase family (COG0524; EC 2.7.1.11): HSERO_RS01910 (WP_013232430.1, 311 aa), HSERO_RS02180 (WP_013232482.1, 301 aa), HSERO_RS05105 (WP_013233050.1, 319 aa), HSERO_RS07545 (WP_013233518.1, 313 aa), HSERO_RS08715 (WP_013233758.1, 308 aa), HSERO_RS11500 (WP_013234275.1, 299 aa), HSERO_RS12125 (WP_013234405.1, 657 aa)
- Fba, Fructose bisphosphate aldolase, class II (COG0191; EC 4.1.2.13): HSERO_RS03355 (WP_013232709.1, 354 aa)
- TpiA, Triosephosphate isomerase (COG0149; EC 5.3.1.1): HSERO_RS08805 (WP_013233774.1, 249 aa)
- GapA, Glyceraldehyde-3-phosphate dehydrogenase (COG0057; EC 1.2.1.12): HSERO_RS07125 (WP_013233436.1, 337 aa)
- Pgk, 3-phosphoglycerate kinase (COG0126; EC 2.7.2.3): HSERO_RS03345 (WP_013232707.1, 396 aa)
- GpmA, Phosphoglycerate mutase, BPG-dependent (COG0588; EC 5.4.2.11): HSERO_RS00820 (WP_013232212.1, 248 aa)
- Eno, Enolase (COG0148; EC 4.2.1.11): HSERO_RS13910 (WP_013234743.1, 427 aa)
- PykF, Pyruvate kinase (COG0469; EC 2.7.1.40): HSERO_RS03350 (WP_013232708.1, 477 aa)
Not found in this genome: Hxk (COG5026), OxdD (COG2140), PfkA (COG0205), Pfk2 (COG4809), Fba1 (COG3588), FbaB (COG1830), GpmI (COG0696), ApgM (COG3635)

Pathway or system: Glycolysis.
